MAF1 targets
Arabidopsis thaliana, PlantRegMap

Transcription factor gene: AT1G77080
Family: MIKC_MADS
Product: K-box region and MADS-box transcription factor family protein
Method: promoter scan with the factor's binding motif, no further support

Genes with the motif in their promoter (870):
A/N-InvA, A/N-InvD, AAE2, AAE7, ABA3, ABCC4, ACA7, ACA9, ACBP3, ACO2, ACR4, ADF2, ADT5, AGD9, AGL58, AGL87, AGL94, AGO5, AGT3, ALDH7B4, ANNAT1, APK, APO2, APT4, ARI1,
ARL1, ARR3, ASG3, AT-HSFA7B, AT1G01150, AT1G01320, AT1G03140, AT1G03150, AT1G03180, AT1G03990, AT1G05790, AT1G06790, AT1G07160, AT1G07170, AT1G07476, AT1G07520, AT1G07750, AT1G07795, AT1G08270, AT1G08280, AT1G08580, AT1G09176, AT1G09200, AT1G09660, AT1G10980,
AT1G12500, AT1G12760, AT1G13230, AT1G13608, AT1G13630, AT1G14180, AT1G15060, AT1G15415, AT1G15670, AT1G15760, AT1G15920, AT1G16740, AT1G17310, AT1G17540, AT1G17545, AT1G17940, AT1G18265, AT1G18720, AT1G18871, AT1G19110, AT1G19340, AT1G20170, AT1G20240, AT1G21000, AT1G21010,
AT1G21810, AT1G22170, AT1G22180, AT1G23170, AT1G23250, AT1G23270, AT1G23724, AT1G24068, AT1G25300, AT1G25422, AT1G25510, AT1G25988, AT1G26090, AT1G26410, AT1G26420, AT1G26771, AT1G26940, AT1G27110, AT1G28180, AT1G28570, AT1G28580, AT1G29620, AT1G30160, AT1G30240, AT1G30730,
AT1G30930, AT1G30974, AT1G30990, AT1G32250, AT1G32600, AT1G32860, AT1G33612, AT1G33780, AT1G36050, AT1G43765, AT1G43810, AT1G44478, AT1G47330, AT1G47470, AT1G49640, AT1G50820, AT1G51010, AT1G51020, AT1G51250, AT1G51570, AT1G51970, AT1G52170, AT1G52191, AT1G52440, AT1G52460,
AT1G52640, AT1G53250, AT1G53380, AT1G54730, AT1G54820, AT1G55530, AT1G56555, AT1G57775, AT1G58050, AT1G58245, AT1G58248, AT1G58420, AT1G60970, AT1G61370, AT1G61640, AT1G61740, AT1G61780, AT1G61790, AT1G62760, AT1G63950, AT1G64340, AT1G64650, AT1G64700, AT1G65370, AT1G67855,
AT1G68340, AT1G68940, AT1G69800, AT1G70000, AT1G70185, AT1G71680, AT1G72160, AT1G72170, AT1G72690, AT1G72760, AT1G72940, AT1G73066, AT1G73940, AT1G73970, AT1G74120, AT1G74130, AT1G74350, AT1G74630, AT1G75230, AT1G76185, AT1G76550, AT1G76640, AT1G76670, AT1G76700, AT1G78740,
AT1G79020, AT1G79120, AT1G80780, AT2G01260, AT2G01913, AT2G03020, AT2G03700, AT2G03913, AT2G04045, AT2G04220, AT2G05050, AT2G05060, AT2G07741, AT2G13690, AT2G14285, AT2G15440, AT2G16870, AT2G17300, AT2G17500, AT2G17540, AT2G17785, AT2G17830, AT2G17880, AT2G18780, AT2G19420,
AT2G20725, AT2G20740, AT2G21220, AT2G22230, AT2G22320, AT2G22370, AT2G22380, AT2G22520, AT2G22960, AT2G24290, AT2G24650, AT2G25312, AT2G25565, AT2G26490, AT2G28090, AT2G28590, AT2G29290, AT2G30105, AT2G31271, AT2G31560, AT2G31985, AT2G32030, AT2G32905, AT2G33430, AT2G33830,
AT2G34010, AT2G34930, AT2G35580, AT2G35680, AT2G35970, AT2G36290, AT2G36325, AT2G36355, AT2G36360, AT2G36470, AT2G37070, AT2G37150, AT2G37160, AT2G37930, AT2G39445, AT2G40570, AT2G41945, AT2G41950, AT2G42885, AT2G43630, AT2G45695, AT2G46060, AT2G46455, AT2G46460, AT2G46995,
AT2G47350, AT2G47880, AT3G01210, AT3G01230, AT3G01705, AT3G01820, AT3G01830, AT3G02590, AT3G02715, AT3G03845, AT3G04140, AT3G04650, AT3G05500, AT3G05545, AT3G05670, AT3G05725, AT3G05860, AT3G05910, AT3G06000, AT3G06220, AT3G07150, AT3G08910, AT3G08920, AT3G09620, AT3G09970,
AT3G10440, AT3G10460, AT3G10760, AT3G10990, AT3G11000, AT3G11740, AT3G12345, AT3G12350, AT3G12840, AT3G13150, AT3G13910, AT3G14220, AT3G14452, AT3G15010, AT3G15110, AT3G15460, AT3G15610, AT3G15640, AT3G18020, AT3G18330, AT3G18500, AT3G19100, AT3G19790, AT3G19800, AT3G19940,
AT3G20300, AT3G20850, AT3G21215, AT3G21470, AT3G22104, AT3G22530, AT3G22540, AT3G23660, AT3G24610, AT3G25960, AT3G26010, AT3G27140, AT3G27220, AT3G27230, AT3G27325, AT3G27800, AT3G29060, AT3G29580, AT3G29638, AT3G30345, AT3G30390, AT3G32960, AT3G43120, AT3G44160, AT3G44170,
AT3G44980, AT3G45210, AT3G46310, AT3G46890, AT3G48710, AT3G48790, AT3G49030, AT3G49142, AT3G49630, AT3G50337, AT3G51470, AT3G51930, AT3G53070, AT3G53080, AT3G53775, AT3G53810, AT3G54750, AT3G55640, AT3G56430, AT3G57000, AT3G57010, AT3G57280, AT3G57640, AT3G57740, AT3G58950,
AT3G59580, AT3G59620, AT3G59910, AT3G60150, AT3G60897, AT3G61720, AT3G62580, AT3G62860, AT3G62930, AT3G63360, AT3G63445, AT4G00090, AT4G00651, AT4G00780, AT4G00920, AT4G01170, AT4G01575, AT4G01600, AT4G01670, AT4G02580, AT4G02950, AT4G03580, AT4G06598, AT4G06676, AT4G07515,
AT4G08025, AT4G08230, AT4G09462, AT4G09920, AT4G09950, AT4G10420, AT4G10845, AT4G10860, AT4G10880, AT4G11790, AT4G12000, AT4G12280, AT4G12334, AT4G12510, AT4G12520, AT4G12640, AT4G13265, AT4G14480, AT4G15790, AT4G15980, AT4G16680, AT4G16980, AT4G18500, AT4G19130, AT4G19140,
AT4G19985, AT4G20095, AT4G20860, AT4G20880, AT4G21216, AT4G22233, AT4G22280, AT4G22990, AT4G23330, AT4G23610, AT4G24231, AT4G25320, AT4G25585, AT4G25730, AT4G28060, AT4G28940, AT4G29050, AT4G29610, AT4G30640, AT4G30830, AT4G31020, AT4G31040, AT4G31398, AT4G31510, AT4G31760,
AT4G32020, AT4G32970, AT4G33100, AT4G33625, AT4G33830, AT4G33840, AT4G34630, AT4G35589, AT4G35810, AT4G36590, AT4G37090, AT4G37380, AT4G37480, AT4G38480, AT4G39040, AT5G01910, AT5G02502, AT5G02505, AT5G02510, AT5G03180, AT5G03810, AT5G04500, AT5G05010, AT5G05598, AT5G05600,
AT5G05750, AT5G06130, AT5G07030, AT5G07152, AT5G07580, AT5G07600, AT5G07610, AT5G08310, AT5G08630, AT5G08770, AT5G09430, AT5G09700, AT5G09710, AT5G09711, AT5G10040, AT5G10110, AT5G10605, AT5G11360, AT5G11840, AT5G11940, AT5G12150, AT5G12270, AT5G13940, AT5G14110, AT5G14970,
AT5G15000, AT5G15022, AT5G15050, AT5G15200, AT5G16200, AT5G16700, AT5G17150, AT5G18230, AT5G18470, AT5G18980, AT5G22340, AT5G22430, AT5G22520, AT5G23850, AT5G23900, AT5G24000, AT5G25260, AT5G25590, AT5G26720, AT5G26840, AT5G27260, AT5G27830, AT5G27850, AT5G28052, AT5G28288,
AT5G28919, AT5G35525, AT5G37010, AT5G37230, AT5G37270, AT5G37790, AT5G37795, AT5G38400, AT5G40490, AT5G41110, AT5G41390, AT5G42930, AT5G43755, AT5G43822, AT5G44040, AT5G44260, AT5G45120, AT5G45440, AT5G45480, AT5G45490, AT5G45950, AT5G46730, AT5G46970, AT5G48335, AT5G49110,
AT5G49180, AT5G49690, AT5G49870, AT5G50030, AT5G51080, AT5G51610, AT5G51630, AT5G51890, AT5G52760, AT5G52975, AT5G53800, AT5G54067, AT5G54910, AT5G54920, AT5G55100, AT5G55180, AT5G55440, AT5G56310, AT5G56369, AT5G56710, AT5G57040, AT5G57060, AT5G57567, AT5G57570, AT5G57815,
AT5G59055, AT5G59540, AT5G60285, AT5G60680, AT5G61280, AT5G61540, AT5G61990, AT5G62960, AT5G63280, AT5G67350, ATA1, AtCDC48B, ATG18D, ATG8E, ATGA2OX3, ATK3, ATMG00400, ATMG00410, ATMG01130, ATSMC2, AZG2, B160, BG1, BLOS2, BS1,
BSL2, BT2, BUB3.1, c-NAD-MDH3, CAD1, CB5-C, CB5-E, CBL9, CBSX6, CDKB2;1, CDKD1;1, CDPMEK, CESA4, chr31, CHR34, CHX9, CKX4, CLE3, CLH2, CLPP3, CLV2, COBL5, COQ3, CPR1, CRF2,
CRF9, CRH1, CRLK1, CRR41, CSLA11, CSLE1, CSR1, CSTF64, CYCA2;4, cycp3;1, CYP706A5, CYP707A2, CYP710A3, CYP710A4, CYP71B26, CYP71B29, CYP78A8, CYP81K1, CYP88A3, CYP96A1, CYP96A2, D6PKL1, DBR1, DEAR2, DEG3,
DIN10, DIN9, DJ1D, DMP7, DOX1, DPL1, DRT112, DSPTP1, EC1.2, ECA4, EDA7, EGY2, emb2726, ENODL1, ENODL22, EOL2, ERD4, ERH3, ERO2, EXGT-A3, EXP26, EXPA12, EXPA22, FHY3, FKD1,
FLC, FLS1, FLS4, FRS9, FTA, ftsh4, FUC1, FUT2, FUT6, FXG1, GA20OX3, GAUT10, GC1, GEX1, GIF2, GIS2, GL3, GLT1, GLX2-4, GPAT7, GRF6, GRP2B, GRX4, GSTL1, GSTU6,
HAC5, HAM2, HCT, HEME2, HINT 2, HIPP27, HIS1-3, HMGB5, HOL2, HSFA2, HSFA3, HSFC1, HSP70, HSP81-3, HVA22A, IBR10, IQD25, IQD26, IRX9-L, JMJD5, KCR1, KEA4, LAC11, LAC3, LBD8,
LCR33, LCR38, LCR5, LOS2, LOX4, LUL1, LYM1, MAD1, MAX2, MC8, MCT1, MEE32, MES3, MGE1, MIPS3, MIR447a, MIR865, MKK5, MKK8, mMDH1, MNS1, MOL1, MSL2, MSP2, MSRB6,
MT1C, MUB6, MYB109, MYB15, NAC017, NAC032, NAC069, NAC6, NAP1;4, NAS3, NCS1, NET2C, NF-YA5, NF-YC3, NHX3, NIK1, NOA1, NOF1, NPY3, NSH3, OFP16, ORC1B, OSB4, OTP86, p24beta2,
PAO4, PAP16, PAP18, PAS2, PERK8, PGSIP1, PGSIP8, PHB, Phox1, PIE1, PIN6, PIP5K6, PKT3, PLDDELTA, PM-ANT, PnsB2, Pnsl5, PPC4, PRHA, PSF1, PTB2, PTR1, PUB12, PUB45, PUM8,
RABA5a, RABA5b, RAD5, RBK2, RBL14, RDUF1, RGTA1, RHD4, RIN1, RKD5, RKF2, RLP7, RLT2, ROP1, ROPGAP3, RP2, RPS14, RRP41, RS2Z32, RS40, RTFL7, SBP1, SCPL34, scpl44, SCRL18,
SCRL20, SCRL24, SDH7, SDRB, SETH6, SEU, SIG4, SMO2-1, SNAP30, SNL2, SPI, SPK1, SPL9, SPX1, SQS1, SQS2, SRS3, SRS7, SSE1, STN8, STZ, SULTR3;4, SUVR1, SVL3, SVR7,
SWC2, SWEET8, TAP38, TCP5, TET9, TGG2, THO5, TIM17-1, TIP2;3, TIR, TMAC2, TO2, TOM1, TOM3, TOPP9, TPR16, TPS10, TRE1, TRM20, TRM24, TRY, TTN5, TYRDC, UBP22, UBQ8,
UBQ9, UGT71C3, UGT76E2, UGT84B2, UNE15, UP6, UXS5, VAMP724, VFB1, VSR5, VTE5, WRKY25, WRKY32, XBAT32, XDH1, XSP1, XTH3, XYL4, ZAT, ZIP2
